Organism: Oryza nivara
Source: OnivaraCyc enzyme list, placed on PMN pathways by enzyme name (computationally predicted pathway/genome database)

Steps:
1. L-serine <=> D-serine (EC 5.1.1.10, 5.1.1.18)
   enzyme: serine racemase, encoded by ONIVA04G19540

Genes (1): ONIVA04G19540

This is the pathway serine racemization

Identifier: PWY-8140
Pathway class: Other Amino Acid Biosynthesis
Evidence in the reference record: experimental
